# Vancomycin resistance - Komagataeibacter rhaeticus
KEGG pathway kre01502
Organism: Komagataeibacter rhaeticus (Prokaryotes > Bacteria > Alphaproteobacteria > Komagataeibacter)
Derived from the reference map by orthology, which does not show that the pathway is active here.
Class: Human Diseases > Drug resistance: antimicrobial

Genes:
* GWK63_13565: M15 family metallopeptidase [K08641; EC 3.4.13.22]
* GWK63_09965: D-alanine--D-alanine ligase [K01921; EC 6.3.2.4]
* alr (GWK63_06180): alanine racemase [K01775; EC 5.1.1.1]
* murF (GWK63_09930): UDP-N-acetylmuramoyl-tripeptide--D-alanyl-D-alanine ligase [K01929; EC 6.3.2.10]
* GWK63_09935: phospho-N-acetylmuramoyl-pentapeptide-transferase [K01000; EC 2.7.8.13]
* GWK63_09950: UDP-N-acetylglucosamine--N-acetylmuramyl-(pentapeptide) pyrophosphoryl-undecaprenol N-acetylglucosamine transferase [K02563; EC 2.4.1.227]
